Oxidative phosphorylation in Paramylibacter kogurei

Class: Energy metabolism. Proteins placed by automatic annotation (unreviewed entries).

Member: cytochrome-c oxidase (EC 7.1.1.9). Genes: BFP76_07630 (A0A2G5K811)
  4 Fe(II)-[cytochrome c] + O2 + 8 H(+)(in) = 4 Fe(III)-[cytochrome c] + 2 H2O + 4 H(+)(out) [RHEA:11436]
Other members. Genes: BFP76_07615 (A0A2G5K635)
